Organism: Meiothermus granaticius NBRC 107808. Proteins placed by automatic annotation (unreviewed entries).

Sub-pathway: glycine from L-serine
Step 1 of 1: glycine hydroxymethyltransferase (EC 2.1.2.1). Genes: glyA (Mgrana_00812, A0A399FBX8)
  (6R)-5,10-methylene-5,6,7,8-tetrahydrofolate + glycine + H2O = (6S)-5,6,7,8-tetrahydrofolate + L-serine [RHEA:15481]

Pathway: glycine biosynthesis (amino-acid biosynthesis) in Meiothermus granaticius NBRC 107808.
